palmitate biosynthesis II (bacteria and plants)

Organism: Elaeis guineensis
Source: OilpalmCyc enzyme list, placed on PMN pathways by enzyme name (computationally predicted pathway/genome database)

Reaction steps:
1. an acetoacetyl-[acp] + NADPH + H+ => a (3R)-3-hydroxybutanoyl-[acp] + NADP+ (EC 1.1.1.100; RXN-9514)
   no enzyme is linked to this step in the database
2. a (3R)-3-hydroxybutanoyl-[acp] => H2O + a (2E)-but-2-enoyl-[acp] (EC 4.2.1.59; 4.2.1.58-RXN)
   no enzyme is linked to this step in the database
3. a (2E)-but-2-enoyl-[acp] + NADH + H+ => a butanoyl-[acp] + NAD+ (EC 1.3.1.9; RXN-9657)
   no enzyme is linked to this step in the database
4. a butanoyl-[acp] + a malonyl-[acp] + H+ => a 3-oxohexanoyl-[acp] + CO2 + a soluble [acyl-carrier protein] (EC 2.3.1.179, 2.3.1.41; RXN-9516)
   no enzyme is linked to this step in the database
5. a 3-oxohexanoyl-[acp] + NADPH + H+ => a (3R)-3-hydroxyhexanoyl-[acp] + NADP+ (EC 1.1.1.100; RXN-9518)
   no enzyme is linked to this step in the database
6. a (3R)-3-hydroxyhexanoyl-[acp] => a (2E)-hex-2-enoyl-[acp] + H2O (EC 4.2.1.59; RXN-9520)
   no enzyme is linked to this step in the database
7. a (2E)-hex-2-enoyl-[acp] + NADH + H+ => a hexanoyl-[acp] + NAD+ (EC 1.3.1.9; RXN-9658)
   no enzyme is linked to this step in the database
8. a hexanoyl-[acp] + a malonyl-[acp] + H+ => a 3-oxooctanoyl-[acp] + CO2 + a soluble [acyl-carrier protein] (EC 2.3.1.179, 2.3.1.41; RXN-9523)
   no enzyme is linked to this step in the database
9. a 3-oxooctanoyl-[acp] + NADPH + H+ => a (3R)-3-hydroxyoctanoyl-[acp] + NADP+ (EC 1.1.1.100; RXN-9524)
   no enzyme is linked to this step in the database
10. a (3R)-3-hydroxyoctanoyl-[acp] => a (2E)-oct-2-enoyl-[acp] + H2O (EC 4.2.1.59; 4.2.1.59-RXN)
   no enzyme is linked to this step in the database
11. a (2E)-oct-2-enoyl-[acp] + NADH + H+ => an octanoyl-[acp] + NAD+ (EC 1.3.1.9; RXN-9659)
   no enzyme is linked to this step in the database
12. an octanoyl-[acp] + a malonyl-[acp] + H+ => a 3-oxodecanoyl-[acp] + CO2 + a soluble [acyl-carrier protein] (EC 2.3.1.179, 2.3.1.41; RXN-9527)
   no enzyme is linked to this step in the database
13. a 3-oxodecanoyl-[acp] + NADPH + H+ => a (3R)-3-hydroxydecanoyl-[acp] + NADP+ (EC 1.1.1.100; RXN-9528)
   no enzyme is linked to this step in the database
14. a (3R)-3-hydroxydecanoyl-[acp] => a (2E)-dec-2-enoyl-[acp] + H2O (EC 4.2.1.59; RXN-9655)
   no enzyme is linked to this step in the database
15. a (2E)-dec-2-enoyl-[acp] + NADH + H+ => a decanoyl-[acp] + NAD+ (EC 1.3.1.9; RXN-9660)
   no enzyme is linked to this step in the database
16. a decanoyl-[acp] + a malonyl-[acp] + H+ => a 3-oxododecanoyl-[acp] + CO2 + a soluble [acyl-carrier protein] (EC 2.3.1.179, 2.3.1.41; RXN-9531)
   no enzyme is linked to this step in the database
17. a 3-oxododecanoyl-[acp] + NADPH + H+ => a (3R)-3-hydroxydodecanoyl-[acp] + NADP+ (EC 1.1.1.100; RXN-9532)
   no enzyme is linked to this step in the database
18. a (3R)-3-hydroxydodecanoyl-[acp] => a (2E)-dodec-2-enoyl-[acp] + H2O (EC 4.2.1.59; RXN-9533)
   no enzyme is linked to this step in the database
19. a (2E)-dodec-2-enoyl-[acp] + NADH + H+ => a dodecanoyl-[acp] + NAD+ (EC 1.3.1.9; RXN-9661)
   no enzyme is linked to this step in the database
20. a dodecanoyl-[acp] + a malonyl-[acp] + H+ => a 3-oxotetradecanoyl-[acp] + CO2 + a soluble [acyl-carrier protein] (EC 2.3.1.41, 2.3.1.179; RXN-9535)
   no enzyme is linked to this step in the database
21. a 3-oxotetradecanoyl-[acp] + NADPH + H+ => a (3R)-3-hydroxytetradecanoyl-[acp] + NADP+ (EC 1.1.1.100; RXN-9536)
   no enzyme is linked to this step in the database
22. a (3R)-3-hydroxytetradecanoyl-[acp] => a (2E)-tetradec-2-enoyl-[acp] + H2O (EC 4.2.1.59; RXN-9537)
   no enzyme is linked to this step in the database
23. a (2E)-tetradec-2-enoyl-[acp] + NADH + H+ => a myristoyl-[acp] + NAD+ (EC 1.3.1.9; RXN-9662)
   no enzyme is linked to this step in the database
24. a myristoyl-[acp] + a malonyl-[acp] + H+ => a 3-oxohexadecanoyl-[acp] + CO2 + a soluble [acyl-carrier protein] (EC 2.3.1.179, 2.3.1.41; RXN-9539)
   no enzyme is linked to this step in the database
25. a 3-oxohexadecanoyl-[acp] + NADPH + H+ => a (3R)-3-hydroxyhexadecanoyl-[acp] + NADP+ (EC 1.1.1.100; RXN-9540)
   no enzyme is linked to this step in the database
26. a (3R)-3-hydroxyhexadecanoyl-[acp] => H2O + a (2E)-hexadec-2-enoyl-[acp] (EC 4.2.1.59; 4.2.1.61-RXN)
   no enzyme is linked to this step in the database
27. a (2E)-hexadec-2-enoyl-[acp] + NADH + H+ => a palmitoyl-[acp] + NAD+ (EC 1.3.1.9; RXN-9663)
   no enzyme is linked to this step in the database
28. a palmitoyl-[acp] + H2O => palmitate + a soluble [acyl-carrier protein] + H+ (EC 3.1.2.14; RXN-9549)
   no enzyme is linked to this step in the database
29. palmitate + coenzyme A + ATP => palmitoyl-CoA + diphosphate + AMP (EC 6.2.1.3; RXN-9623)
   enzyme: palmitate-CoA ligase, encoded by p5.00_sc06230_p0001, p5.00_sc00050_p0047, p5.00_sc00126_p0029, p5.00_sc00007_p0229, p5.00_sc00009_p0224, p5.00_sc00012_p0166, p5.00_sc00018_p0100, p5.00_sc00001_p0305, p5.00_sc00271_p0014, p5.00_sc00283_p0010, p5.00_sc00283_p0011, p5.00_sc00364_p0009, p5.00_sc01482_p0002
30. a dodecanoyl-[acp] + H2O => a soluble [acyl-carrier protein] + laurate + H+ (EC 3.1.2.21; 3.1.2.21-RXN)
   no enzyme is linked to this step in the database
   follows step 19
31. laurate + coenzyme A + ATP => lauroyl-CoA + diphosphate + AMP (EC 6.2.1.2, 6.2.1.3; RXN-16393)
   no enzyme is linked to this step in the database

Genes (13): p5.00_sc06230_p0001, p5.00_sc00050_p0047, p5.00_sc00126_p0029, p5.00_sc00007_p0229, p5.00_sc00009_p0224, p5.00_sc00012_p0166, p5.00_sc00018_p0100, p5.00_sc00001_p0305, p5.00_sc00271_p0014, p5.00_sc00283_p0010, p5.00_sc00283_p0011, p5.00_sc00364_p0009, p5.00_sc01482_p0002

Identifier: PWY-5971
Synonyms: palmitate biosynthesis II (bacteria and plant cytoplasm)
Pathway class: Palmitate Biosynthesis
Part of: superpathway of fatty acid biosynthesis II (plant)
Linked pathways: an acetoacetyl-[acp] -> fatty acid biosynthesis initiation I; an octanoyl-[acp] -> lipoate biosynthesis and incorporation I; a (2E)-dec-2-enoyl-[acp] -> (5Z)-dodecenoate biosynthesis I; a (3R)-3-hydroxytetradecanoyl-[acp] -> lipid IVA biosynthesis
Evidence in the reference record: experimental

Summary (from the reference record of this pathway):
Palmitate is one of the most common saturated fatty acids found in animals and plants. It was discovered by Edmond Frémy in 1840 in saponified palm oil, of which it is a major component, and was named "palmitique". Palmitate is synthesized by stepwise condensation of C2 units to a growing acyl chain. Each elongation cycle results in the addition of two carbons to the acyl chain, and consists of four separate reactions. The first step is the condensation of a C2 unit with the nascent [acp]-bound acyl, forming a beta-ketoacyl-[acp] and CO2. This step is followed by reduction to a (3R)-3-hydroxyacyl-[acp], dehydration to a trans-delta2-enoyl-acyl-[acp], and a final reduction to form the elongated fatty acid-[acp]. This chain of event repeats itself several times, until the final product, palmitoyl-[acp], is formed. In plants, condensing enzyme KASI catalyzes the elongation cycle from C4 to C16 carbon length, and uses malonyl-ACP as the donor of C2 units. On the other hand, animals and lower eukaryotes such as yeast use malonyl-CoA as the C2 donor. Palmitoyl-[acp] is further extended to stearoyl-[acp] (see stearate biosynthesis II (bacteria and plants)) by condensing enzyme KASII. Additional specific condensing enzymes are required for further chain elongation to synthesize very long chain fatty acids (see very long chain fatty acid biosynthesis I).
